# Phytohormone action > signalling peptides > CRP (cysteine-rich-peptide) category > EPF/EPFL-peptide activity > EPF-peptide receptor (TMM)

Organism: Cenchrus purpureus
Source: MapMan bin assignment (PLAZA 5.0)

Genes assigned to this bin (2):
- GWHGAORA032383
- GWHGAORA043992

Identifier: 11.10.2.3.3
Parent bin: Phytohormone action > signalling peptides > CRP (cysteine-rich-peptide) category > EPF/EPFL-peptide activity
